# Protein modification > phosphorylation > CAMK protein kinase superfamily > protein kinase (GRIK)

Organism: Lonicera japonica
Source: MapMan bin assignment (PLAZA 5.0)

Genes assigned to this bin (2):
- Lj1C190G12
- Lj2A1030G59

Identifier: 18.4.5.9
Parent bin: Protein modification > phosphorylation > CAMK protein kinase superfamily
